# Alanine, aspartate and glutamate metabolism - Calonectris borealis (Cory's shearwater)
KEGG pathway cbor00250
Organism: Calonectris borealis (Cory's shearwater) (Eukaryotes > Animals > Birds > other Neoaves)
Projected from a reference pathway through KEGG orthologs, so not all of it need apply to this organism.
Only part of this genome's gene assignments is listed here.
Class: Metabolism > Amino acid metabolism

GABA (gamma-Aminobutyrate) shunt (module M00027, complete in this genome)
1) L-Glutamate => 4-Aminobutanoate. L-Glutamate <=> 4-Aminobutanoate + CO2 (R00261, EC 4.1.1.15). Catalysed by glutamate decarboxylase: GAD2 (142079560), GAD1 (142083585).
2) 4-Aminobutanoate <=> Succinate semialdehyde. 4-Aminobutanoate + 2-Oxoglutarate <=> Succinate semialdehyde + L-Glutamate (R01648, EC 2.6.1.19). Catalysed by 4-aminobutyrate aminotransferase / (S)-3-amino-2-methylpropionate transaminase: ABAT (142089033).
3) Succinate semialdehyde => Succinate. Succinate semialdehyde + NAD+ + H2O <=> Succinate + NADH + H+ (R00713, EC 1.2.1.24). Catalysed by succinate-semialdehyde dehydrogenase: ALDH5A1 (142079149).

Further reactions
  L-Glutamate <=> Ammonia + 2-Oxoglutarate. L-Glutamate + NAD+ + H2O <=> 2-Oxoglutarate + Ammonia + NADH + H+ (R00243, EC 1.4.1.3). Catalysed by glutamate dehydrogenase (NAD(P)+): GLUD1 (142084139), 142088513.
  L-Glutamate <=> Ammonia + 2-Oxoglutarate. L-Glutamate + NADP+ + H2O <=> 2-Oxoglutarate + Ammonia + NADPH + H+ (R00248, EC 1.4.1.3). Catalysed by glutamate dehydrogenase (NAD(P)+): GLUD1, 142088513.
  L-Glutamate => L-Glutamine. ATP + L-Glutamate + Ammonia <=> ADP + Orthophosphate + L-Glutamine (R00253, EC 6.3.1.2). Catalysed by glutamine synthetase: GLUL (142085134), 142091351.
  L-Glutamine => Ammonia + L-Glutamate. L-Glutamine + H2O <=> L-Glutamate + Ammonia (R00256, EC 3.5.1.2, 6.3.5.5). Catalysed by glutaminase: GLS (142083743); carbamoyl-phosphate synthase / aspartate carbamoyltransferase / dihydroorotase: CAD (142079982).
  Ammonia => Carbamoyl phosphate. 2 ATP + Ammonia + CO2 + H2O <=> 2 ADP + Orthophosphate + Carbamoyl phosphate (R00149, EC 6.3.4.16). Catalysed by carbamoyl-phosphate synthase (ammonia): CPS1 (142083785).
  L-Glutamine => Carbamoyl phosphate. 2 ATP + L-Glutamine + HCO3- + H2O <=> 2 ADP + Orthophosphate + L-Glutamate + Carbamoyl phosphate (R00575, EC 6.3.5.5). Catalysed by carbamoyl-phosphate synthase / aspartate carbamoyltransferase / dihydroorotase: CAD.
  2-Oxoglutaramate => 2-Oxoglutarate. 2-Oxoglutaramate + H2O <=> 2-Oxoglutarate + Ammonia (R00269, EC 3.5.1.3). Catalysed by omega-amidase: NIT2 (142090319).
  L-Glutamine => D-Glucosamine 6-phosphate. L-Glutamine + D-Fructose 6-phosphate <=> L-Glutamate + D-Glucosamine 6-phosphate (R00768, EC 2.6.1.16). Catalysed by glutamine---fructose-6-phosphate transaminase (isomerizing): GFPT2 (142088533), GFPT1 (142093422).
  L-Glutamine => 5-Phosphoribosylamine. 5-Phosphoribosylamine + Diphosphate + L-Glutamate <=> L-Glutamine + 5-Phospho-alpha-D-ribose 1-diphosphate + H2O (R01072, EC 2.4.2.14). Catalysed by amidophosphoribosyltransferase: PPAT (142081866).
  (S)-1-Pyrroline-5-carboxylate <=> L-Glutamate. (S)-1-Pyrroline-5-carboxylate + NAD+ + 2 H2O <=> L-Glutamate + NADH + H+ (R00707, EC 1.2.1.88). Catalysed by 1-pyrroline-5-carboxylate dehydrogenase: ALDH4A1 (142092478).
  (S)-1-Pyrroline-5-carboxylate <=> L-Glutamate. (S)-1-Pyrroline-5-carboxylate + NADP+ + 2 H2O <=> L-Glutamate + NADPH + H+ (R00708, EC 1.2.1.88). Catalysed by 1-pyrroline-5-carboxylate dehydrogenase: ALDH4A1.
  Citrate => beta-Citryl-L-glutamate. ATP + Citrate + L-Glutamate <=> ADP + Orthophosphate + beta-Citryl-L-glutamate (R10677, EC 6.3.1.17). Catalysed by beta-citrylglutamate/N-acetylaspartylglutamate synthase: RIMKLB (142088278).
  L-Alanine <=> Pyruvate. L-Alanine + 2-Oxoglutarate <=> Pyruvate + L-Glutamate (R00258, EC 2.6.1.2). Catalysed by alanine transaminase: GPT (142078466), GPT2 (142087234).
  L-Alanine => Pyruvate. L-Alanine + Glyoxylate <=> Pyruvate + Glycine (R00369, EC 2.6.1.44). Catalysed by alanine-glyoxylate transaminase / (R)-3-amino-2-methylpropionate-pyruvate transaminase: AGXT2 (142075597); alanine-glyoxylate transaminase / serine-glyoxylate transaminase / serine-pyruvate transaminase: AGXT (142085548).
  2-Oxosuccinamate => Oxaloacetate. 2-Oxosuccinamate + H2O <=> Oxaloacetate + Ammonia (R00348, EC 3.5.1.3). Catalysed by omega-amidase: NIT2.
  L-Aspartate <=> Oxaloacetate. L-Aspartate + 2-Oxoglutarate <=> Oxaloacetate + L-Glutamate (R00355, EC 2.6.1.1). Catalysed by aspartate aminotransferase, cytoplasmic: GOT1 (142084299); aspartate aminotransferase, mitochondrial: GOT2 (142087122).
  L-Aspartate => Oxaloacetate. L-Aspartate + H2O + Oxygen <=> Oxaloacetate + Ammonia + Hydrogen peroxide (R00357, EC 1.4.3.2). Catalysed by L-amino-acid oxidase: IL4I1 (142074163).
  D-Aspartate => Oxaloacetate. D-Aspartate + H2O + Oxygen <=> Oxaloacetate + Ammonia + Hydrogen peroxide (R00359, EC 1.4.3.1). Catalysed by D-aspartate oxidase: DDO (142080375).
  L-Asparagine => L-Aspartate. L-Asparagine + H2O <=> L-Aspartate + Ammonia (R00485, EC 3.5.1.1). Catalysed by L-asparaginase / beta-aspartyl-peptidase: ASRGL1 (142080235).
  L-Aspartate => N-Acetyl-L-aspartate. Acetyl-CoA + L-Aspartate <=> CoA + N-Acetyl-L-aspartate (R00487, EC 2.3.1.17). Catalysed by aspartate N-acetyltransferase: ASPNAT (142081680).
  N-Acetyl-L-aspartate => L-Aspartate. N-Acetyl-L-aspartate + H2O <=> Acetate + L-Aspartate (R00488, EC 3.5.1.15). Catalysed by aspartoacylase: ASPA (142090526).
  L-Aspartate <=> L-Asparagine. ATP + L-Aspartate + L-Glutamine + H2O <=> AMP + Diphosphate + L-Asparagine + L-Glutamate (R00578, EC 6.3.5.4). Catalysed by asparagine synthase (glutamine-hydrolysing): ASNS (142079462).
  L-Aspartate => N6-(1,2-Dicarboxyethyl)-AMP. GTP + IMP + L-Aspartate <=> GDP + Orthophosphate + N6-(1,2-Dicarboxyethyl)-AMP (R01135, EC 6.3.4.4). Catalysed by adenylosuccinate synthase: ADSS2 (142080703), ADSS1 (142082683).
  N6-(1,2-Dicarboxyethyl)-AMP => Fumarate. N6-(1,2-Dicarboxyethyl)-AMP <=> Fumarate + AMP (R01083, EC 4.3.2.2). Catalysed by adenylosuccinate lyase: ADSL (142084310).
  L-Aspartate => N-Carbamoyl-L-aspartate. Carbamoyl phosphate + L-Aspartate <=> Orthophosphate + N-Carbamoyl-L-aspartate (R01397, EC 2.1.3.2). Catalysed by carbamoyl-phosphate synthase / aspartate carbamoyltransferase / dihydroorotase: CAD.
  L-Aspartate => N-(L-Arginino)succinate. ATP + L-Citrulline + L-Aspartate <=> AMP + Diphosphate + N-(L-Arginino)succinate (R01954, EC 6.3.4.5). Catalysed by argininosuccinate synthase: ASS1 (142091376).
  N-(L-Arginino)succinate => Fumarate. N-(L-Arginino)succinate <=> Fumarate + L-Arginine (R01086, EC 4.3.2.1). Catalysed by argininosuccinate lyase: 142090623, 142090626.
  N-Acetyl-L-aspartate => N-Acetylaspartylglutamate. ATP + N-Acetyl-L-aspartate + L-Glutamate <=> ADP + Orthophosphate + N-Acetylaspartylglutamate (R10678, EC 6.3.2.41). Catalysed by beta-citrylglutamate/N-acetylaspartylglutamate synthase: RIMKLB.
  N-Acetylaspartylglutamate => N-Acetyl-L-aspartate. N-Acetylaspartylglutamate + H2O <=> N-Acetyl-L-aspartate + L-Glutamate (R10687, EC 3.4.17.21). Catalysed by glutamate carboxypeptidase II (folate hydrolase 1): 142077983.
  N-Acetylaspartylglutamylglutamate => N-Acetylaspartylglutamate. N-Acetylaspartylglutamylglutamate + H2O <=> N-Acetylaspartylglutamate + L-Glutamate (R10688, EC 3.4.17.21). Catalysed by glutamate carboxypeptidase II (folate hydrolase 1): 142077983.

Modules complete in this genome
  GABA (gamma-Aminobutyrate) shunt (M00027)
